L-phenylalanine biosynthesis in Nitrincola tibetensis

Class: Amino-acid biosynthesis. Proteins placed by automatic annotation (unreviewed entries).

Sub-pathway: phenylpyruvate from prephenate
Step 1 of 1: prephenate dehydratase (EC 4.2.1.51). Genes: DN062_06575 (A0A364NMW3)
  prephenate + H(+) = 3-phenylpyruvate + CO2 + H2O [RHEA:21648]
Step 1 of 1: prephenate dehydratase (EC 4.2.1.51); chorismate mutase (EC 5.4.99.5). Genes: pheA (DN062_10810, A0A364NL74)
  prephenate + H(+) = 3-phenylpyruvate + CO2 + H2O [RHEA:21648]
  chorismate = prephenate [RHEA:13897]
